A KEGG organism pathway
Organism: Pseudomonas denitrificans (nom. rej.) (Prokaryotes > Bacteria > other Gammaproteobacteria > Halopseudomonas)
Derived from the reference map by orthology, which does not show that the pathway is active here.

Genes:
* F1C79_00925: family 20 glycosylhydrolase [K12373; EC 3.2.1.52]

Name of this pathway: Other glycan degradation - Pseudomonas denitrificans (nom. rej.)
KEGG pathway pden00511
Class: Metabolism > Glycan biosynthesis and metabolism
